Organism: Citrus clementina
Source: MapMan bin assignment (PLAZA 5.0)

Genes assigned to this bin (1):
- LOC18040312 (calcium and calcium/calmodulin-dependent serine/threonine-protein kinase)

MapMan bin: Multi-process regulation > calcium-dependent signalling > calcium sensor and kinase (CCaMK)
Identifier: 27.7.5
Parent bin: Multi-process regulation > calcium-dependent signalling
